Tricarboxylic acid cycle in Polaribacter aestuariivivens

Class: Carbohydrate metabolism. Proteins placed by automatic annotation (unreviewed entries).

Sub-pathway: (S)-malate from fumarate
Step 1 of 1: fumarate hydratase (EC 4.2.1.2). Genes: fumC (FDT66_05725, A0A5S3N8R0)
  (S)-malate = fumarate + H2O [RHEA:12460]

Sub-pathway: isocitrate from oxaloacetate
Step 1 of 2: citrate synthase (unknown stereospecificity) (EC 2.3.3.16); citrate (Si)-synthase (EC 2.3.3.1). Genes: FDT66_10040 (A0A5S3N2F8)
  oxaloacetate + acetyl-CoA + H2O = citrate + CoA + H(+) [RHEA:16845]
Step 2 of 2: aconitate hydratase (EC 4.2.1.3). Genes: FDT66_03895 (A0A5S3N745)
  citrate = D-threo-isocitrate [RHEA:10336]

Sub-pathway: succinate from succinyl-CoA (ligase route)
Step 1 of 1: succinate--CoA ligase (ADP-forming) (EC 6.2.1.5); succinate--CoA ligase (GDP-forming) (EC 6.2.1.4). Genes: sucC (FDT66_13290, A0A5S3N121), sucD (FDT66_04815, A0A5S3N7L4)
  succinate + ATP + CoA = succinyl-CoA + ADP + phosphate [RHEA:17661]
  GTP + succinate + CoA = succinyl-CoA + GDP + phosphate [RHEA:22120]
